# Biosynthesis of vancomycin group antibiotics - Phytohabitans flavus
KEGG pathway pfla01055
Organism: Phytohabitans flavus (Prokaryotes > Bacteria > Actinomycetota > Phytohabitans)
Derived from the reference map by orthology, which does not show that the pathway is active here.
Class: Metabolism > Metabolism of terpenoids and polyketides

Reactions:
* dTDP-glucose => dTDP-4-oxo-6-deoxy-D-glucose. dTDP-glucose <=> dTDP-4-oxo-6-deoxy-D-glucose + H2O (R06513, EC 4.2.1.46). Catalysed by dTDP-glucose 4,6-dehydratase: rfbB (Pflav_035290), Pflav_070920.
* dTDP-3,4-dioxo-2,6-dideoxy-D-glucose => dTDP-3-amino-2,3,6-trideoxy-4-keto-D-glucose. dTDP-3,4-dioxo-2,6-dideoxy-D-glucose + L-Glutamate <=> dTDP-3-amino-2,3,6-trideoxy-4-keto-D-glucose + 2-Oxoglutarate (R06631, EC 2.6.1.-). Catalysed by dTDP-3-amino-2,3,6-trideoxy-4-keto-D-glucose/dTDP-3-amino-3,4,6-trideoxy-alpha-D-glucose/dTDP-2,6-dideoxy-D-kanosamine transaminase: Pflav_057110.
* Malonyl-CoA => 3,5-Dihydroxyphenylacetyl-CoA. 4 Malonyl-CoA <=> 3,5-Dihydroxyphenylacetyl-CoA + 3 CoA + 4 CO2 + H2O (R06625, EC 2.3.1.246). Catalysed by 3,5-dihydroxyphenylacetyl-CoA synthase: Pflav_008040; isomerase DpgB: Pflav_008030; dehydration protein DpgD: fadB_1 (Pflav_007990).
* 3,5-Dihydroxyphenylacetyl-CoA => 3,5-Dihydroxyphenylglyoxylate. 3,5-Dihydroxyphenylacetyl-CoA + Oxygen <=> 3,5-Dihydroxyphenylglyoxylate + CoA (R06624, EC 1.13.11.80). Catalysed by (3,5-dihydroxyphenyl)acetyl-CoA 1,2-dioxygenase: Pflav_008020.
* 3,5-Dihydroxyphenylglyoxylate => 3,5-Dihydroxy-phenylglycine. 3,5-Dihydroxy-phenylglycine + 2-Oxoglutarate <=> 3,5-Dihydroxyphenylglyoxylate + L-Glutamate (R06634, EC 2.6.1.103). Catalysed by (S)-3,5-dihydroxyphenylglycine transaminase: Pflav_007670.
* L-Tyrosine + 4-Hydroxyphenylglyoxylate => 3-(4-Hydroxyphenyl)pyruvate + L-4-Hydroxyphenylglycine. 4-Hydroxyphenylglyoxylate + L-Tyrosine <=> L-4-Hydroxyphenylglycine + 3-(4-Hydroxyphenyl)pyruvate (R06626, EC 2.6.1.103). Catalysed by (S)-3,5-dihydroxyphenylglycine transaminase: Pflav_007670.
* 3-(4-Hydroxyphenyl)pyruvate => (S)-4-Hydroxymandelate. 3-(4-Hydroxyphenyl)pyruvate + Oxygen <=> (S)-4-Hydroxymandelate + CO2 (R06632, EC 1.13.11.46). Catalysed by 4-hydroxymandelate synthase: Pflav_007570.
* (S)-4-Hydroxymandelate => 4-Hydroxyphenylglyoxylate. (S)-4-Hydroxymandelate + Oxygen <=> 4-Hydroxyphenylglyoxylate + Hydrogen peroxide (R06633, EC 1.1.3.46). Catalysed by 4-hydroxymandelate oxidase: Pflav_007660.
